# beta-Lactam resistance - Pseudomonas silvicola
KEGG pathway psiv01501
Organism: Pseudomonas silvicola (Prokaryotes > Bacteria > other Gammaproteobacteria > Pseudomonas)
Derived from the reference map by orthology, which does not show that the pathway is active here.
Only part of this genome's gene assignments is listed here.
Class: Human Diseases > Drug resistance: antimicrobial

The beta-lactam antibiotics are the most widely used group of antibiotics, which exert their effect by interfering with the structural crosslinking of peptidoglycans in bacterial cell walls. Over the past decades, a rapid increase in the number of beta-lactam-resistant clinical isolates is observed. Bacterial resistance to beta-lactam antibiotics can be achieved by any of the following strategies: producing inactivating enzymes called beta-lactamases, altering the beta-lactam targets of penicillin-binding proteins (PBPs), reducing transport of beta-lactams into the periplasmic space via changes in porins, and using the mechanisms for exclusion of beta-lactams by way of efflux pumps. Resistance may result from intrinsic properties of organisms, through gene mutations, and through plasmid- and transposon-specified genes.

Interactions and regulation (reference wiring, genes placed by orthology):
  beta-Lactam antibiotics inhibits mrdA and the complex of LZ023_09830 [acrA] + adeC/LZ023_01605 [tolC].

Genes:
  LZ023_09830: efflux RND transporter periplasmic adaptor subunit [K03585]
  mrdA (LZ023_08080): penicillin-binding protein 2 [K05515; EC 3.4.16.4]
  mrdA (LZ023_25380): penicillin-binding protein 2 [K05515; EC 3.4.16.4]
  LZ023_01605: TolC family outer membrane protein [K12340]
  adeC (LZ023_17740): AdeC/AdeK/OprM family multidrug efflux complex outer membrane factor [K18139]
